L-leucine biosynthesis in Porphyromonas uenonis 60-3

Class: Amino-acid biosynthesis. Proteins placed by automatic annotation (unreviewed entries).

Sub-pathway: L-leucine from 3-methyl-2-oxobutanoate
Step 4 of 4: branched-chain-amino-acid transaminase (EC 2.6.1.42). Genes: ilvE (PORUE0001_1776, C2MCU4)
  L-leucine + 2-oxoglutarate = 4-methyl-2-oxopentanoate + L-glutamate [RHEA:18321]
  L-valine + 2-oxoglutarate = 3-methyl-2-oxobutanoate + L-glutamate [RHEA:24813]
  L-isoleucine + 2-oxoglutarate = (S)-3-methyl-2-oxopentanoate + L-glutamate [RHEA:24801]
